S-adenosyl-L-methionine biosynthesis

Organism: Corchorus capsularis
Source: CcapsularisCyc enzyme list, placed on PMN pathways by enzyme name (computationally predicted pathway/genome database)

Reactions in order:
1. ATP + L-methionine + H2O => S-adenosyl-L-methionine + phosphate + diphosphate (EC 2.5.1.6; S-ADENMETSYN-RXN)
   enzyme: methionine adenosyltransferase, encoded by CCACVL1_03527, CCACVL1_03925, CCACVL1_22055, CCACVL1_09712, CCACVL1_03924, CCACVL1_03926, CCACVL1_28648

Genes (7): CCACVL1_03527, CCACVL1_03925, CCACVL1_22055, CCACVL1_09712, CCACVL1_03924, CCACVL1_03926, CCACVL1_28648

Identifier: SAM-PWY
Synonyms: S-adenosylmethionine biosynthesis
Pathway class: S-adenosyl-L-methionine Biosynthesis
Part of: L-methionine salvage cycle I (bacteria and plants); L-methionine salvage cycle II (plants)
Linked pathways: L-methionine -> L-methionine biosynthesis I
Evidence in the reference record: experimental

Summary (from the reference record of this pathway):
The biosynthesis of S-adenosylmethionine (SAM), an important methyl donor, is from methionine. The condensation of methionine and ATP results in a positively charged and thus active sulfonium ion in SAM, and consequently the bounded methyl group can be easily transferred to methyl acceptors.
